Mycolic acid biosynthesis - Allomeiothermus silvanus
KEGG pathway msv00074
Organism: Allomeiothermus silvanus (Prokaryotes > Bacteria > Deinococcota > Allomeiothermus)
Projected from a reference pathway through KEGG orthologs, so not all of it need apply to this organism.
Class: Metabolism > Lipid metabolism

Mycolic acids are alpha-alkyl, beta-hydroxy long-chain fatty acids, which are essential components of the cell walls of mycobacteria and related bacteria such as Nocardia and Rhodococcus. The structures of mycolic acids are composed of a meromycolic chain and an alpha-branch. Functional groups and carbon chain lengths vary depending on the genus, species and strain levels of bacteria. Corynebacteria also synthesize mycolic acids, called corynomycolic acids, which are shorter and less modified than mycobacterial mycolic acids. In mycobacteria, the biosynthetic pathway starts with de novo synthesis and elongation of fatty acids by FAS I and FAS II, respectively. FAS II products undergo further elongation, desaturation and modification to produce meromycolic acids, while carboxylation of very-long-chain acyl-CoA further elongated by FAS I yields carboxyacyl-CoA (alpha-branch). Mycolic beta-ketoester formed by condensation of the activated meromycolic chain and the carboxylated acyl chain, upon reduction, leads to the mature mycolate, TMM (trehalose monomycolate). Mycolyltransferase (Ag85) then catalyzes the transfer of a mycolate from TMM to the cell wall arabinogalactan and to other TMMs to form mAGP and TDM (trehalose dimycolate), respectively.

## Reactions
- Malonyl-CoA + Acyl-carrier protein => Malonyl-[acyl-carrier protein]. Malonyl-CoA + Acyl-carrier protein <=> CoA + Malonyl-[acyl-carrier protein] (R01626, EC 2.3.1.39). Catalysed by [acyl-carrier-protein] S-malonyltransferase: Mesil_2561.
- Apo-[acyl-carrier protein] => Acyl-carrier protein. CoA + Apo-[acyl-carrier protein] <=> Adenosine 3',5'-bisphosphate + Acyl-carrier protein (R01625, EC 2.7.8.7). Catalysed by holo-[acyl-carrier protein] synthase: Mesil_1327.

## Other genes on the map
- Mesil_2564: acyl carrier protein [K02078]
